MapMan bin: Lipid metabolism > sphingolipid biosynthesis > serine C-palmitoyltransferase complex > catalytic subunit LCB2
Species: Amborella trichopoda
Database: MapMan bin assignment (PLAZA 5.0)
Identifier: 5.4.1.2
Parent bin: Lipid metabolism > sphingolipid biosynthesis > serine C-palmitoyltransferase complex

Genes assigned to this bin (1):
- ATR0661G050
